Organism: Chroicocephalus maculipennis. Proteins placed by automatic annotation (unreviewed entries).

Sub-pathway: L-serine from 3-phospho-D-glycerate
Step 1 of 3: phosphoglycerate dehydrogenase (EC 1.1.1.95). Genes: Phgdh (CHRMAC_R05876, A0A7K5N6R9)
  (2R)-3-phosphoglycerate + NAD(+) = 3-phosphooxypyruvate + NADH + H(+) [RHEA:12641]
Step 2 of 3: phosphoserine transaminase (EC 2.6.1.52). Genes: Psat1 (CHRMAC_R01428, A0A7K5P102)
  O-phospho-L-serine + 2-oxoglutarate = 3-phosphooxypyruvate + L-glutamate [RHEA:14329]
Step 3 of 3: phosphoserine phosphatase (EC 3.1.3.3). Genes: Psph (CHRMAC_R10903, A0A7K5NVT2)
  O-phospho-L-serine + H2O = L-serine + phosphate [RHEA:21208]
  O-phospho-D-serine + H2O = D-serine + phosphate [RHEA:24873]

Pathway: L-serine biosynthesis (amino-acid biosynthesis) in Chroicocephalus maculipennis.
